MapMan bin: RNA biosynthesis > RNA polymerase II-dependent transcription > transcription co-activation > TFIId complex > component TAF14
Species: Micromonas commoda
Database: MapMan bin assignment (PLAZA 5.0)
Identifier: 15.3.4.2.9
Parent bin: RNA biosynthesis > RNA polymerase II-dependent transcription > transcription co-activation > TFIId complex

Genes assigned to this bin (1):
- MCO03G297
